Organism: Streptomyces sioyaensis. Proteins placed by automatic annotation (unreviewed entries).

Sub-pathway: (S)-malate from isocitrate
Step 2 of 2: malate synthase (EC 2.3.3.9). Genes: EST54_32905 (A0A4Q1QGH5)
  glyoxylate + acetyl-CoA + H2O = (S)-malate + CoA + H(+) [RHEA:18181]

Pathway: glyoxylate cycle (carbohydrate metabolism) in Streptomyces sioyaensis.
